L-leucine biosynthesis in Halorubrum tropicale

Class: Amino-acid biosynthesis. Proteins placed by automatic annotation (unreviewed entries).

Sub-pathway: L-leucine from 3-methyl-2-oxobutanoate
Step 2 of 4: 3-isopropylmalate dehydratase (EC 4.2.1.33). Genes: leuC (AMR74_11315, A0A0M9APC2), AMR74_11310 (A0A0M9AQ79)
  (2R,3S)-3-isopropylmalate = (2S)-2-isopropylmalate [RHEA:32287]
Step 4 of 4: branched-chain-amino-acid transaminase (EC 2.6.1.42). Genes: ilvE (AMR74_12675, A0A0M9ANR8)
  L-leucine + 2-oxoglutarate = 4-methyl-2-oxopentanoate + L-glutamate [RHEA:18321]
  L-valine + 2-oxoglutarate = 3-methyl-2-oxobutanoate + L-glutamate [RHEA:24813]
  L-isoleucine + 2-oxoglutarate = (S)-3-methyl-2-oxopentanoate + L-glutamate [RHEA:24801]
